Purine metabolism in unclassified Clostridiales 6 (metagenomic species pangenome msp_1399)
Subsystem of Gut microbiome atlas model msp_1399, a genome-scale metabolic model of unclassified Clostridiales 6 (metagenomic species pangenome msp_1399). It holds 41 reactions.
The model file names no subsystems; reactions are grouped by the subsystem or pathway that their identifiers have in BiGG, VMH, KEGG or MetaCyc, so a group may be only a fragment of its pathway.

reaction | equation | compartment | EC | gene rule | PMID
rxn00062: ATP phosphohydrolase (protein-secreting) | H2O + ATP → ADP + Phosphate + H+ | cytosol | 3.6.1.3, 3.6.1.5, 3.6.1.8, 3.6.1.15, 3.6.3.1, 3.6.3.2, 3.6.3.3, 3.6.3.4, 3.6.3.5, 3.6.3.6, 3.6.3.7, 3.6.3.8, 3.6.3.9, 3.6.3.10, 3.6.3.11, 3.6.3.12, 3.6.3.14, 3.6.3.15, 3.6.3.16, 3.6.3.17, 3.6.3.18, 3.6.3.19, 3.6.3.20, 3.6.3.21, 3.6.3.22, 3.6.3.23, 3.6.3.24, 3.6.3.25, 3.6.3.26, 3.6.3.27, 3.6.3.28, 3.6.3.29, 3.6.3.30, 3.6.3.31, 3.6.3.32, 3.6.3.33, 3.6.3.34, 3.6.3.35, 3.6.3.36, 3.6.3.37, 3.6.3.38, 3.6.3.39, 3.6.3.40, 3.6.3.41, 3.6.3.42, 3.6.3.43, 3.6.3.44, 3.6.3.46, 3.6.3.47, 3.6.3.48, 3.6.3.49, 3.6.3.50, 3.6.3.51, 3.6.3.52, 3.6.3.53, 3.6.4.1, 3.6.4.2, 3.6.4.3, 3.6.4.4, 3.6.4.5, 3.6.4.6, 3.6.4.7, 3.6.4.8, 3.6.4.9, 3.6.4.10, 3.6.4.11, 3.6.1.- | - | -
rxn00097: ATP:AMP phosphotransferase | ATP + AMP ⇌ 2 ADP | cytosol | 2.7.4.3 | - | -
rxn00132: Adenosine 5'-monophosphate phosphohydrolase | H2O + AMP → Phosphate + H+ + Adenosine | cytosol | 3.1.3.5, 3.1.3.5 | - | -
rxn00303: ATP:GTP 3'-pyrophosphotransferase | ATP + GTP → AMP + Guanosine 5'-triphosphate,3'-diphosphate | cytosol | 2.7.6.5 | - | -
rxn00304: GTP:pyruvate O2-phosphotransferase | GDP + Phosphoenolpyruvate → Pyruvate + GTP | cytosol | 2.7.1.40 | - | -
rxn00562: (-)-Ureidoglycolate urea-lyase | Ureidoglycolate → Glyoxalate + Urea | cytosol | 4.3.2.3 | - | -
rxn00790: 5-Phosphoribosylamine:pyrophosphate phosphoribosyltransferase | H2O + L-Glutamine + PRPP → PPi + L-Glutamate + 5-Phosphoribosylamine | cytosol | 2.4.2.14 | - | -
rxn02895: 5-Phospho-D-ribosylamine:glycine ligase (ADP-forming) | ATP + Glycine + 5-Phosphoribosylamine → ADP + Phosphate + H+ + GAR | cytosol | 6.3.4.13 | - | -
rxn03004: 10-Formyltetrahydrofolate:5'-phosphoribosylglycinamide | 10-Formyltetrahydrofolate + GAR → H+ + Tetrahydrofolate + N-Formyl-GAR | cytosol | 2.1.2.2 | - | -
rxn03084: 5'-Phosphoribosylformylglycinamide:L-glutamine amido-ligase | H2O + ATP + L-Glutamine + N-Formyl-GAR → ADP + Phosphate + L-Glutamate + H+ + 5'-Phosphoribosylformylglycinamidine | cytosol | 6.3.5.3 | - | -
rxn02937: 2-(Formamido)-N1-(5-phosphoribosyl)acetamidine cyclo-ligase | ATP + 5'-Phosphoribosylformylglycinamidine ⇌ ADP + Phosphate + H+ + AIR | cytosol | 6.3.3.1 | - | -
rxn01445: 2'-Deoxyguanosine 5'-monophosphate phosphohydrolase | H2O + dGMP → Phosphate + H+ + Deoxyguanosine | cytosol | 3.1.3.5, 3.1.3.5 | - | -
rxn01352: dGTP triphosphohydrolase | H+ + Deoxyguanosine + Triphosphate → H2O + dGTP | cytosol | 3.1.5.1 | - | -
rxn01446: Deoxyguanosine:orthophosphate ribosyltransferase | Phosphate + H+ + Deoxyguanosine ⇌ Guanine + deoxyribose-1-phosphate | cytosol | 2.4.2.1, 2.4.2.4 | - | -
rxn00915: GMP:pyrophosphate phosphoribosyltransferase | PRPP + Guanine → PPi + GMP | cytosol | 2.4.2.7, 2.4.2.8, 2.4.2.22 | - | -
rxn00239: ATP:(d)GMP phosphotransferase | ATP + GMP ⇌ ADP + GDP | cytosol | 2.7.4.8 | - | -
rxn00913: Guanosine 5'-monophosphate phosphohydrolase | H2O + GMP → Phosphate + H+ + Guanosine | cytosol | 3.1.3.5, 3.1.3.5 | - | -
rxn01548: guanosine:orthophosphate ribosyltransferase | Phosphate + H+ + Guanosine ⇌ Guanine + Ribose 1-phosphate | cytosol | 2.4.2.1, 2.4.2.15 | - | -
rxn00916: Xanthosine-5'-phosphate:ammonia ligase (AMP-forming) | ATP + NH3 + XMP ⇌ PPi + AMP + H+ + GMP | cytosol | 6.3.4.1, 6.3.5.2 | - | -
rxn01859: Deoxyadenosine:orthophosphate ribosyltransferase | Phosphate + H+ + Deoxyadenosine ⇌ Adenine + deoxyribose-1-phosphate | cytosol | 2.4.2.1, 2.4.2.4 | - | -
rxn00139: AMP:pyrophosphate phosphoribosyltransferase | PRPP + Adenine → PPi + AMP | cytosol | 2.4.2.7, 2.4.2.8 | - | -
rxn00926: Adenine aminohydrolase | H2O + H+ + Adenine → NH3 + HYXN | cytosol | 3.5.4.2 | - | -
rxn00836: IMP:pyrophosphate phosphoribosyltransferase | PRPP + HYXN → PPi + IMP | cytosol | 2.4.2.8 | - | -
rxn00831: Inosine 5'-monophosphate phosphohydrolase | H2O + IMP → Phosphate + H+ + Inosine | cytosol | 3.1.3.5, 3.1.3.5 | - | -
rxn00832: IMP 1,2-hydrolase (decyclizing) | H2O + IMP ⇌ FAICAR | cytosol | 3.5.4.10 | - | -
rxn00834: IMP:NAD+ oxidoreductase | H2O + NAD + IMP ⇌ NADH + H+ + XMP | cytosol | 1.1.1.205 | - | -
rxn00917: Xanthosine-5'-phosphate:L-glutamine amido-ligase (AMP-forming) | H2O + ATP + L-Glutamine + XMP → PPi + AMP + L-Glutamate + H+ + GMP | cytosol | 6.3.5.2 | - | -
rxn01961: Xanthosine 5'-phosphate phosphohydrolase | H2O + XMP → Phosphate + H+ + Xanthosine | cytosol | 3.1.3.5, 3.1.3.5 | - | -
rxn00838: IMP:L-aspartate ligase (GDP-forming) | GTP + L-Aspartate + IMP ⇌ Phosphate + GDP + 2 H+ + Adenylosuccinate | cytosol | 6.3.4.4 | - | -
rxn01297: Xanthine:NAD+ oxidoreductase | H2O + NAD + HYXN ⇌ NADH + H+ + XAN | cytosol | 1.17.1.4, 1.1.1.204 | - | -
rxn01522: xanthine:NAD+ oxidoreductase | H2O + NAD + XAN → NADH + H+ + Urate | cytosol | 1.17.1.4, 1.1.1.204 | - | -
rxn01544: XMP:pyrophosphate phosphoribosyltransferase | PRPP + XAN → PPi + XMP | cytosol | 2.4.2.22, 2.4.2.8 | - | -
rxn01509: ATP:(d)GMP phosphotransferase | ATP + dGMP ⇌ ADP + dGDP | cytosol | 2.7.4.12, 2.7.4.8 | - | -
rxn01354: dATP:pyruvate O2-phosphotransferase | Phosphoenolpyruvate + dGDP → Pyruvate + dGTP | cytosol | 2.7.1.40 | - | -
rxn02521: 2',3'-Cyclic AMP 3'-nucleotidohydrolase | H2O + 2',3'-Cyclic AMP → 3'-AMP | cytosol | 3.1.4.16 | - | -
rxn01139: 3'-Adenosine monophosphate phosphohydrolase | H2O + 3'-AMP → Phosphate + H+ + Adenosine | cytosol | 3.1.3.6 | - | -
rxn03137: 10-Formyltetrahydrofolate:5'-phosphoribosyl-5-amino-4- | 10-Formyltetrahydrofolate + AICAR → Tetrahydrofolate + FAICAR | cytosol | 2.1.2.3 | - | -
rxn03483: 2',3'-Cyclic GMP 3'-nucleotidohydrolase | H2O + 2',3'-Cyclic GMP → Gp | cytosol | 3.1.4.16 | - | -
rxn01549: Guanosine 3'-phosphate phosphohydrolase | H2O + Gp → Phosphate + H+ + Guanosine | cytosol | 3.1.3.6 | - | -
rxn05115: 5-carboxyamino-1-(5-phospho-D-ribosyl)imidazole carboxymutase | 5'-Phosphoribosyl-4-carboxy-5-aminoimidazole → H+ + 5-phosphoribosyl-5-carboxyaminoimidazole | cytosol | 5.4.99.18 | - | -
rxn05234: Ribonucleotide reductase: GTP | GTP + trdrd → H2O + dGTP + trdox | cytosol | 1.17.4.2 | - | -